Chromatin organisation > nucleosome remodeling > INO80 chromatin remodeling complex > component ARP5
Trifolium pratense, MapMan bin assignment (PLAZA 5.0)

Identifier: 12.4.3.2
Parent bin: Chromatin organisation > nucleosome remodeling > INO80 chromatin remodeling complex

Genes assigned to this bin (3):
- TPR.G15834
- TPR.G15847
- TPR.G31401
